Prephenate biosynthesis in Diaporthe helianthi

Class: Metabolic intermediate biosynthesis. Proteins placed by automatic annotation (unreviewed entries).

Sub-pathway: prephenate from chorismate
Step 1 of 1: chorismate mutase (EC 5.4.99.5). Genes: DHEL01_v200906 (A0A2P5IDZ7)
  chorismate = prephenate [RHEA:13897]
